MET activates PI3K/AKT signaling

Organism: Canis familiaris
Source: Reactome R-CFA-8851907

Inferred computationally, by protein orthology, from the curated human pathway; names of forms and residue numbers follow that pathway's proteins.

Evidence (PubMed): 10871282, 10648629

Parent pathway: Signaling by MET

Steps in order:

Reaction 1: Activated MET binds GAB1 and GRB2
Equation: GAB1 [cytosol] + HGF:p-Y1234,Y1235,Y1349,Y1356-MET dimer [plasma membrane] + GRB2-1 [cytosol] → HGF:p-4Y-MET dimer:GRB2-1:GAB1 [plasma membrane]
Where:
  HGF:p-Y1234,Y1235,Y1349,Y1356-MET dimer = complex of 2 HGF dimer:p-Y1234,Y1235,Y1349,Y1356-MET
  HGF dimer:p-Y1234,Y1235,Y1349,Y1356-MET = complex of HGF dimer, p-Y1234,Y1235,Y1349,Y1356-MET
  HGF dimer = complex of HGF(495-728), HGF(32-494)
  p-Y1234,Y1235,Y1349,Y1356-MET: with O4'-phospho-L-tyrosine at 1234, O4'-phospho-L-tyrosine at 1235, O4'-phospho-L-tyrosine at 1349, O4'-phospho-L-tyrosine at 1356
  HGF:p-4Y-MET dimer:GRB2-1:GAB1 = complex of GAB1, HGF:p-Y1234,Y1235,Y1349,Y1356-MET dimer, GRB2-1
Evidence (PubMed): 10871282, 8906793, 12766170
Follows, from another pathway: MET dimers autophosphorylate (in MET Receptor Activation)
Leads to: step 3

Reaction 2: Activated MET binds GAB1
Equation: GAB1 [cytosol] + HGF:p-Y1234,Y1235,Y1349,Y1356-MET dimer [plasma membrane] → HGF:p-4Y-MET dimer:GAB1 [plasma membrane]
Where:
  HGF:p-4Y-MET dimer:GAB1 = complex of GAB1, HGF:p-Y1234,Y1235,Y1349,Y1356-MET dimer
Evidence (PubMed): 10871282, 12766170
Follows, from another pathway: MET dimers autophosphorylate (in MET Receptor Activation)
Leads to: step 3

Reaction 3: MET phosphorylates GAB1
Equation: ATP [cytosol] + HGF:p-4Y-MET dimer:GAB1,HGF:p-4Y-MET dimer:GRB2:GAB1 [plasma membrane] → HGF:p-4Y-MET:p-5Y-GAB1, HGF:p-4Y-MET:GRB2-1:p-5Y-GAB1 [plasma membrane] + ADP [cytosol]
Catalysed by: HGF:p-4Y-MET dimer:GAB1,HGF:p-4Y-MET dimer:GRB2:GAB1 [plasma membrane], protein tyrosine kinase activity (active unit: HGF:p-Y1234,Y1235,Y1349,Y1356-MET dimer) (EC 2.7.10.2)
Where:
  HGF:p-4Y-MET dimer:GAB1,HGF:p-4Y-MET dimer:GRB2:GAB1 = any of HGF:p-4Y-MET dimer:GAB1, HGF:p-4Y-MET dimer:GRB2-1:GAB1
  HGF:p-4Y-MET:p-5Y-GAB1, HGF:p-4Y-MET:GRB2-1:p-5Y-GAB1 = any of HGF:p-4Y-MET dimer:GRB2-1:p-5Y-GAB1, HGF:p-4Y-MET dimer:p-5Y-GAB1
  HGF:p-4Y-MET dimer:GRB2-1:p-5Y-GAB1 = complex of HGF:p-Y1234,Y1235,Y1349,Y1356-MET dimer, p-5Y-GAB1, GRB2-1
  p-5Y-GAB1: with O4'-phospho-L-tyrosine at 627, O4'-phospho-L-tyrosine at 659, O4'-phospho-L-tyrosine at 447, O4'-phospho-L-tyrosine at 472, O4'-phospho-L-tyrosine at 589
  HGF:p-4Y-MET dimer:p-5Y-GAB1 = complex of HGF:p-Y1234,Y1235,Y1349,Y1356-MET dimer, p-5Y-GAB1
Evidence (PubMed): 19881549, 10871282
Leads to: step 4
Leads on, in another pathway, to: GAB1 binds PTPN11 (in MET activates PTPN11); GAB1 recruits CRK,CRKL to MET (in MET activates RAP1 and RAC1)

Reaction 4: Phosphorylated GAB1 recruits PI3K to MET
Equation: HGF:p-4Y-MET:p-5Y-GAB1, HGF:p-4Y-MET:GRB2-1:p-5Y-GAB1 [plasma membrane] + PIK3CA:PIK3R1 [cytosol] → HGF:p-4Y-MET:p-5Y-GAB1, HGF:p-4Y-MET:GRB2-1:p-5Y-GAB1:PI3K [plasma membrane]
Where:
  PIK3CA:PIK3R1 = complex of PIK3CA, PIK3R1
  HGF:p-4Y-MET:p-5Y-GAB1, HGF:p-4Y-MET:GRB2-1:p-5Y-GAB1:PI3K = complex of HGF:p-4Y-MET:p-5Y-GAB1, HGF:p-4Y-MET:GRB2-1:p-5Y-GAB1, PIK3CA:PIK3R1
Evidence (PubMed): 10871282, 10648629
Leads to: step 5

Reaction 5: MET bound PI3K generates PIP3
Equation: ATP [cytosol] + PIP2 [plasma membrane] → PIP3 [plasma membrane] + ADP [cytosol]
Catalysed by: HGF:p-4Y-MET:p-5Y-GAB1, HGF:p-4Y-MET:GRB2-1:p-5Y-GAB1:PI3K [plasma membrane], 1-phosphatidylinositol-4,5-bisphosphate 3-kinase activity (active unit: PIK3CA:PIK3R1) (EC 2.7.1.153)
Where:
  PIP2 = 1-phosphatidyl-1D-myo-inositol 4,5-bisphosphate(5-)
  PIP3 = 1-phosphatidyl-1D-myo-inositol 3,4,5-trisphosphate(7-)
Evidence (PubMed): 10871282, 10648629

Genes (6): GAB1, GRB2, HGF, MET, PIK3CA, PIK3R1